Protein homeostasis > ubiquitin-proteasome system > ubiquitin-fold protein deconjugation > SUMO deconjugation
Medicago truncatula, MapMan bin assignment (PLAZA 5.0)

Identifier: 19.2.3.2
Parent bin: Protein homeostasis > ubiquitin-proteasome system > ubiquitin-fold protein deconjugation
Child terms with annotated genes: Protein homeostasis > ubiquitin-proteasome system > ubiquitin-fold protein deconjugation > SUMO deconjugation > protease (ELS) (2); Protein homeostasis > ubiquitin-proteasome system > ubiquitin-fold protein deconjugation > SUMO deconjugation > protease (SPF) (4); Protein homeostasis > ubiquitin-proteasome system > ubiquitin-fold protein deconjugation > SUMO deconjugation > protease (OTS) (1); Protein homeostasis > ubiquitin-proteasome system > ubiquitin-fold protein deconjugation > SUMO deconjugation > protease (FUG) (1); Protein homeostasis > ubiquitin-proteasome system > ubiquitin-fold protein deconjugation > SUMO deconjugation > peptidase (DeSI) (1)

Protein homeostasis > ubiquitin-proteasome system > ubiquitin-fold protein deconjugation > SUMO deconjugation > protease (ELS) (2):
Medtr2g436660, Medtr4g119970

Protein homeostasis > ubiquitin-proteasome system > ubiquitin-fold protein deconjugation > SUMO deconjugation > protease (SPF) (4):
Medtr2g009580, Medtr5g066240, Medtr5g066230, Medtr3g100390

Protein homeostasis > ubiquitin-proteasome system > ubiquitin-fold protein deconjugation > SUMO deconjugation > protease (OTS) (1):
Medtr8g064470

Protein homeostasis > ubiquitin-proteasome system > ubiquitin-fold protein deconjugation > SUMO deconjugation > protease (FUG) (1):
- Medtr3g075090

Protein homeostasis > ubiquitin-proteasome system > ubiquitin-fold protein deconjugation > SUMO deconjugation > peptidase (DeSI) (1):
- Medtr7g058510
